A KEGG organism pathway
Organism: Thiohalobacter thiocyanaticus (Prokaryotes > Bacteria > other Gammaproteobacteria > Thiohalobacter)
Derived from the reference map by orthology, which does not show that the pathway is active here.

## Reactions
di-trans,poly-cis-Undecaprenyl diphosphate => di-trans,poly-cis-Undecaprenyl phosphate. di-trans,poly-cis-Undecaprenyl diphosphate + H2O <=> di-trans,poly-cis-Undecaprenyl phosphate + Orthophosphate (R05627, EC 3.6.1.27). Catalysed by undecaprenyl-diphosphatase: FOKN1_0444.
UDP-N-acetyl-D-glucosamine + di-trans,poly-cis-Undecaprenyl phosphate => N-Acetyl-alpha-D-glucosaminyl-diphospho-ditrans,octacis-undecaprenol. UDP-N-acetyl-D-glucosamine + di-trans,poly-cis-Undecaprenyl phosphate <=> N-Acetyl-alpha-D-glucosaminyl-diphospho-ditrans,octacis-undecaprenol + UMP (R12859, EC 2.7.8.33). Catalysed by UDP-GlcNAc:undecaprenyl-phosphate/decaprenyl-phosphate GlcNAc-1-phosphate transferase: FOKN1_0590.

Name of this pathway: Teichoic acid biosynthesis - Thiohalobacter thiocyanaticus
KEGG pathway ttc00552
Class: Metabolism > Glycan biosynthesis and metabolism

Teichoic acids (TAs) are a class of cell surface glycopolymers found in the cell wall of Gram-positive bacteria. They are anionic polymers consisting of glycerol phosphate (GroP) or ribitol phosphate (RboP) repeat units linked by phosphodiester bonds. There are two types of teichoic acids: wall teichoic acid (WTA), which is attached to peptidoglycan by a disaccharide linkage unit, and lipoteichoic acid (LTA), which is attached to the plasma membrane by the Glc-DAG anchor. The repat units of both WTA and LTA may further be modified by glycosyl residues and/or D-alanine esters, generating structural variations.
